L-serine biosynthesis in Flavobacterium indicum GPTSA100-9 = DSM 17447

Class: Amino-acid biosynthesis. Proteins placed by automatic annotation (unreviewed entries).

Sub-pathway: L-serine from 3-phospho-D-glycerate
Step 2 of 3: phosphoserine transaminase (EC 2.6.1.52). Genes: serC (KQS_09180, H8XUJ2)
  O-phospho-L-serine + 2-oxoglutarate = 3-phosphooxypyruvate + L-glutamate [RHEA:14329]
  4-(phosphooxy)-L-threonine + 2-oxoglutarate = (R)-3-hydroxy-2-oxo-4-phosphooxybutanoate + L-glutamate [RHEA:16573]
Step 3 of 3: phosphoserine phosphatase (EC 3.1.3.3). Genes: KQS_07125 (H8XQT5)
  O-phospho-L-serine + H2O = L-serine + phosphate [RHEA:21208]
  O-phospho-D-serine + H2O = D-serine + phosphate [RHEA:24873]
